Polyunsaturated fatty acid biosynthesis in Larimichthys crocea

Class: Lipid metabolism. Proteins placed by automatic annotation (unreviewed entries).

Member: very-long-chain 3-oxoacyl-CoA synthase (EC 2.3.1.199). Genes: ELOVL5 (H6WW36)
  a very-long-chain acyl-CoA + malonyl-CoA + H(+) = a very-long-chain 3-oxoacyl-CoA + CO2 + CoA [RHEA:32727]
  (5Z,8Z,11Z,14Z)-eicosatetraenoyl-CoA + malonyl-CoA + H(+) = (7Z,10Z,13Z,16Z)-3-oxodocosatetraenoyl-CoA + CO2 + CoA [RHEA:36475]
  (9Z)-octadecenoyl-CoA + malonyl-CoA + H(+) = 3-oxo-(11Z)-eicosenoyl-CoA + CO2 + CoA [RHEA:36511]
  (9Z,12Z)-octadecadienoyl-CoA + malonyl-CoA + H(+) = (11Z,14Z)-3-oxoicosa-11,14-dienoyl-CoA + CO2 + CoA [RHEA:36503]
  (9Z,12Z,15Z)-octadecatrienoyl-CoA + malonyl-CoA + H(+) = (11Z,14Z,17Z)-3-oxoeicosatrienoyl-CoA + CO2 + CoA [RHEA:36523]
  (6Z,9Z,12Z)-octadecatrienoyl-CoA + malonyl-CoA + H(+) = 3-oxo-(8Z,11Z,14Z)-eicosatrienoyl-CoA + CO2 + CoA [RHEA:35379]
  (6Z,9Z,12Z,15Z)-octadecatetraenoyl-CoA + malonyl-CoA + H(+) = 3-oxo-(8Z,11Z,14Z,17Z)-eicosatetraenoyl-CoA + CO2 + CoA [RHEA:35391]
  (9Z)-hexadecenoyl-CoA + malonyl-CoA + H(+) = 3-oxo-(11Z)-octadecenoyl-CoA + CO2 + CoA [RHEA:39675]
  (11Z)-octadecenoyl-CoA + malonyl-CoA + H(+) = 3-oxo-(13Z)-eicosenoyl-CoA + CO2 + CoA [RHEA:39679]
Member: acyl-CoA (8-3)-desaturase (EC 1.14.19.44). Genes: K4GN13
  (8Z,11Z,14Z,17Z)-eicosatetraenoyl-CoA + 2 Fe(II)-[cytochrome b5] + O2 + 2 H(+) = (5Z,8Z,11Z,14Z,17Z)-eicosapentaenoyl-CoA + 2 Fe(III)-[cytochrome b5] + 2 H2O [RHEA:46420]
Other members. Genes: ELOVL5 (D5F01_LYC21121, A0A6G0HMU1), D5F01_LYC04983 (A0A6G0IXI1)
